# Monobactam biosynthesis - Capnocytophaga gingivalis
KEGG pathway cgh00261
Organism: Capnocytophaga gingivalis (Prokaryotes > Bacteria > Bacteroidota > Capnocytophaga)
Projected from a reference pathway through KEGG orthologs, so not all of it need apply to this organism.
Class: Metabolism > Biosynthesis of other secondary metabolites

Reactions:
* L-Aspartate => 4-Phospho-L-aspartate. ATP + L-Aspartate <=> ADP + 4-Phospho-L-aspartate (R00480, EC 2.7.2.4). Catalysed by aspartate kinase: CGC50_01165; bifunctional aspartokinase / homoserine dehydrogenase 1: CGC50_00740, CGC50_06470.
* Sulfate => Adenylyl sulfate. ATP + Sulfate <=> Diphosphate + Adenylyl sulfate (R00529, EC 2.7.7.4). Catalysed by sulfate adenylyltransferase subunit 1: CGC50_08605; sulfate adenylyltransferase subunit 2: CGC50_09625.
* Pyruvate + L-Aspartate 4-semialdehyde => (2S,4S)-4-Hydroxy-2,3,4,5-tetrahydrodipicolinate. L-Aspartate 4-semialdehyde + Pyruvate <=> (2S,4S)-4-Hydroxy-2,3,4,5-tetrahydrodipicolinate + H2O (R10147, EC 4.3.3.7). Catalysed by 4-hydroxy-tetrahydrodipicolinate synthase: CGC50_03680.
* (2S,4S)-4-Hydroxy-2,3,4,5-tetrahydrodipicolinate => 2,3,4,5-Tetrahydrodipicolinate. 2,3,4,5-Tetrahydrodipicolinate + NAD+ + H2O <=> (2S,4S)-4-Hydroxy-2,3,4,5-tetrahydrodipicolinate + NADH + H+ (R04198, EC 1.17.1.8). Catalysed by 4-hydroxy-tetrahydrodipicolinate reductase: dapB (CGC50_00350).
* (2S,4S)-4-Hydroxy-2,3,4,5-tetrahydrodipicolinate => 2,3,4,5-Tetrahydrodipicolinate. 2,3,4,5-Tetrahydrodipicolinate + NADP+ + H2O <=> (2S,4S)-4-Hydroxy-2,3,4,5-tetrahydrodipicolinate + NADPH + H+ (R04199, EC 1.17.1.8). Catalysed by 4-hydroxy-tetrahydrodipicolinate reductase: dapB.

Other genes on the map:
* CGC50_08015: aspartate-semialdehyde dehydrogenase [K00133; EC 1.2.1.11]
